One subsystem of EMBL GEMs Rhodothermus marinus DSM 4252, a genome-scale metabolic model of Rhodothermus marinus DSM 4252: 14 reactions and 14 genes.
The model file names no subsystems; reactions are grouped by the subsystem or pathway that their identifiers have in BiGG, VMH, KEGG or MetaCyc, so a group may be only a fragment of its pathway.

1. Phosphoribosylpyrophosphate synthetase, EC 2.7.6.1
   ATP + Alpha-D-Ribose 5-phosphate <=> AMP + H+ + 5-Phospho-alpha-D-ribose 1-diphosphate  (cytosol)
   Genes: WP_012844904.1

2. ATP phosphoribosyltransferase, EC 2.4.2.17
   ATP + 5-Phospho-alpha-D-ribose 1-diphosphate => Diphosphate + 1-(5-Phosphoribosyl)-ATP  (cytosol)
   Genes: WP_012843556.1

3. Phosphoribosyl-ATP pyrophosphatase, EC 3.6.1.31
   H2O + 1-(5-Phosphoribosyl)-ATP => H+ + Diphosphate + 1-(5-Phosphoribosyl)-AMP  (cytosol)
   Genes: WP_012843320.1

4. Phosphoribosyl-AMP cyclohydrolase, EC 3.5.4.19
   H2O + 1-(5-Phosphoribosyl)-AMP => 1-(5-Phosphoribosyl)-5-[(5-phosphoribosylamino)methylideneamino]imidazole-4-carboxamide  (cytosol)
   Genes: WP_012843320.1

5. 1-(5-phosphoribosyl)-5-[(5-phosphoribosylamino)methylideneamino)imidazole-4-carboxamide isomerase, EC 5.3.1.16
   1-(5-Phosphoribosyl)-5-[(5-phosphoribosylamino)methylideneamino]imidazole-4-carboxamide <=> 5-[(5-phospho-1-deoxyribulos-1-ylamino)methylideneamino]-1-(5-phosphoribosyl)imidazole-4-carboxamide  (cytosol)
   Genes: WP_012844070.1

6. Imidazole-glycerol-3-phosphate synthase, EC 4.1.3.-
   L-Glutamine + 5-[(5-phospho-1-deoxyribulos-1-ylamino)methylideneamino]-1-(5-phosphoribosyl)imidazole-4-carboxamide => 5-Amino-1-(5-Phospho-D-ribosyl)imidazole-4-carboxamide + D-erythro-1-(Imidazol-4-yl)glycerol 3-phosphate + L-Glutamate + H+  (cytosol)
   Genes: WP_012844071.1 or (WP_012844069.1 and WP_012844071.1)

7. Imidazoleglycerol-phosphate dehydratase, EC 4.2.1.19
   D-erythro-1-(Imidazol-4-yl)glycerol 3-phosphate => H2O + 3-(Imidazol-4-yl)-2-oxopropyl phosphate  (cytosol)
   Genes: WP_012844067.1

8. Histidinol-phosphate transaminase, EC 2.6.1.9
   L-Glutamate + 3-(Imidazol-4-yl)-2-oxopropyl phosphate => 2-Oxoglutarate + L-Histidinol phosphate  (cytosol)
   Genes: WP_012843177.1

9. Histidinol-phosphatase, EC 3.1.3.15
   H2O + L-Histidinol phosphate => L-Histidinol + Phosphate  (cytosol)
   Genes: WP_012842901.1 or WP_012844067.1

10. Histidinol dehydrogenase, EC 1.1.1.23
   H2O + L-Histidinol + 2 Nicotinamide adenine dinucleotide => 3 H+ + L-Histidine + 2 Nicotinamide adenine dinucleotide - reduced  (cytosol)
   Genes: WP_012843176.1

11. Histidase r, EC 4.3.1.3
   L-Histidine => Ammonium + Urocanate  (cytosol)
   Genes: WP_012844091.1

12. Urocanase, EC 4.2.1.49
   H2O + Urocanate => 4-Imidazolone-5-propanoate  (cytosol)
   Genes: WP_012844090.1

13. Imidazolonepropionase, EC 3.5.2.7
   H2O + 4-Imidazolone-5-propanoate => H+ + N-Formimidoyl-L-glutamate  (cytosol)
   Genes: WP_012844092.1

14. Formimidoylglutamase, EC 3.5.3.8
   H+ + H2O + N-Formimidoyl-L-glutamate => L-Glutamate + Formamide  (cytosol)
   Genes: WP_012844093.1

Genes: WP_012843556.1, WP_012844093.1, WP_012844091.1, WP_012843176.1, WP_012842901.1, WP_012844067.1, WP_012843177.1, WP_012844071.1, WP_012844069.1, WP_012844092.1, WP_012843320.1, WP_012844070.1, WP_012844904.1, WP_012844090.1

Subsystem: Histidine metabolism